# Nutrient uptake > metal homeostasis > iron > regulation > iron-binding sensor (HRZ/BRUTUS)

Organism: Beta vulgaris
Source: MapMan bin assignment (PLAZA 5.0)

Genes assigned to this bin (1):
- EL10Ac6g14339

Identifier: 25.4.2.1.1
Parent bin: Nutrient uptake > metal homeostasis > iron > regulation
